XMP biosynthesis via de novo pathway in Jiangella alkaliphila

Class: Purine metabolism. Proteins placed by automatic annotation (unreviewed entries).

Sub-pathway: XMP from IMP
Step 1 of 1: IMP dehydrogenase (EC 1.1.1.205). Genes: guaB (SAMN04488563_7087, A0A1H2M5B7)
  IMP + NAD(+) + H2O = XMP + NADH + H(+) [RHEA:11708]
